Ascorbate and aldarate metabolism - Thermogutta terrifontis
KEGG pathway ttf00053
Organism: Thermogutta terrifontis (Prokaryotes > Bacteria > Planctomycetota > Thermogutta)
Projected from a reference pathway through KEGG orthologs, so not all of it need apply to this organism.
Class: Metabolism > Carbohydrate metabolism

UDP-GlcA/GalA biosynthesis, UDP-Glc => UDP-GlcA => UDP-GalA (module M00999, complete in this genome)
1) UDP-glucose => UDP-glucuronate. UDP-glucose + H2O + 2 NAD+ <=> UDP-glucuronate + 2 NADH + 2 H+ (R00286, EC 1.1.1.22). Catalysed by UDPglucose 6-dehydrogenase: THTE_3284.
2) UDP-glucuronate <=> UDP-D-galacturonate (R01385, EC 5.1.3.6). Catalysed by UDP-glucuronate 4-epimerase: THTE_1361.

Further reactions
- L-Gulonate <=> L-Gulono-1,4-lactone. L-Gulono-1,4-lactone + H2O <=> L-Gulonate (R02933, EC 3.1.1.17). Catalysed by gluconolactonase: THTE_1497, THTE_2864.
- L-Ribulose 5-phosphate <=> D-Xylulose 5-phosphate (R05850, EC 5.1.3.4). Catalysed by L-ribulose-5-phosphate 4-epimerase: THTE_1664, THTE_4339.

Modules complete in this genome
- UDP-GlcA/GalA biosynthesis, UDP-Glc => UDP-GlcA => UDP-GalA (M00999)
